Organism: Punica granatum
Source: MapMan bin assignment (PLAZA 5.0)

Genes assigned to this bin (1):
- PGR031G2613

MapMan bin: Chromatin organisation > post-translational histone modification > histone deacetylation > HD1 histone deacetylase family > class-III histone deacetylase
Identifier: 12.3.2.1.3
Parent bin: Chromatin organisation > post-translational histone modification > histone deacetylation > HD1 histone deacetylase family
